Organism: Aegilops tauschii
Source: MapMan bin assignment (PLAZA 5.0)

Genes assigned to this bin (3):
- AET4Gv20392400
- AET5Gv20780800
- AET6Gv20889100

MapMan bin: Photosynthesis > photophosphorylation > chlororespiration > NADH dehydrogenase-like (NDH) complex > membrane subcomplex M > component NdhG
Identifier: 1.1.8.1.1.7
Parent bin: Photosynthesis > photophosphorylation > chlororespiration > NADH dehydrogenase-like (NDH) complex > membrane subcomplex M
